Non-phosphorylated Entner-Doudoroff pathway in Thomasclavelia ramosa FDAARGOS 1105

Genome GCF_016728785.1 (Erysipelotrichia); 3 of 11 orthologous groups present.

- Gdh, Glucose 1-dehydrogenase (COG1063; EC 1.1.1.47): I6I62_RS10520 (WP_009008719.1, 341 aa)
  (1) D-glucose + NADP(+) = D-glucono-1,5-lactone + NADPH + H(+). (2) D-glucose + NAD(+) = D-glucono-1,5-lactone + NADH + H(+)
- GntF, Gluconate kinase (COG1070; EC 2.7.1.12): I6I62_RS10150 (WP_201899621.1, 468 aa)
  D-gluconate + ATP = 6-phospho-D-gluconate + ADP + H(+)
- GarK, Glycerate 2-kinase (COG1929; EC 2.7.1.165): I6I62_RS07300 (WP_201900453.1, 378 aa)
  (R)-glycerate + ATP = (2R)-2-phosphoglycerate + ADP + H(+)
Not found in this genome: Gld (COG2303), Gnl (COG3386), GntK (COG3265), Gad (COG4948), CutA (COG1529), CutB (COG1319), CutC (COG2080), GckA (COG2379)
